Lipooligosaccharide biosynthesis in Paraburkholderia phytofirmans PsJN

Class: Bacterial outer membrane biogenesis. Proteins placed by automatic annotation (unreviewed entries).

Other members. Genes: Bphyt_6017 (B2T881)
